EMBL GEMs Micromonospora echinospora DSM 43816: Cofactor and Prosthetic Group Biosynthesis
Organism: Micromonospora echinospora DSM 43816
124 reactions and 120 genes.
The model file names no subsystems; reactions are grouped by the subsystem or pathway that their identifiers have in BiGG, VMH, KEGG or MetaCyc, so a group may be only a fragment of its pathway.

1. 4-aminobenzoate synthase (ADCL), EC 4.1.3.38
   4-amino-4-deoxychorismate -> 4-Aminobenzoate + H+ + Pyruvate  (cytosol)
   Genes: WP_088985497.1

2. Dihydropteroate synthase (DHPS2), EC 2.5.1.15
   4-Aminobenzoate + 6-hydroxymethyl-dihydropterin pyrophosphate -> Dihydropteroate + Diphosphate  (cytosol)
   Genes: WP_088981747.1 or WP_088985333.1

3. Dihydrofolate synthase (DHFS), EC 6.3.2.17
   ATP + Dihydropteroate + L-Glutamate -> ADP + 7,8-Dihydrofolate + H+ + Phosphate  (cytosol)
   Genes: WP_088985592.1

4. Dihydrofolate reductase (DHFR), EC 1.5.1.3
   7,8-Dihydrofolate + H+ + NADPH <-> NADP+ + 5,6,7,8-Tetrahydrofolate  (cytosol)

5. 1-deoxy-D-xylulose 5-phosphate synthase (DXPS), EC 2.2.1.7
   Glyceraldehyde 3-phosphate + H+ + Pyruvate -> CO2 + 1-deoxy-D-xylulose 5-phosphate  (cytosol)
   Genes: WP_088980053.1

6. 1-deoxy-D-xylulose reductoisomerase (DXPRIi), EC 1.1.1.267
   1-deoxy-D-xylulose 5-phosphate + H+ + NADPH -> 2-C-methyl-D-erythritol 4-phosphate + NADP+  (cytosol)
   Genes: WP_088985236.1

7. 2-C-methyl-D-erythritol 4-phosphate cytidylyltransferase (MEPCT), EC 2.7.7.60
   2-C-methyl-D-erythritol 4-phosphate + CTP + H+ -> 4-(cytidine 5'-diphospho)-2-C-methyl-D-erythritol + Diphosphate  (cytosol)
   Genes: WP_088979872.1 or WP_088981783.1

8. 4-(cytidine 5'-diphospho)-2-C-methyl-D-erythritol kinase (CDPMEK), EC 2.7.1.148
   4-(cytidine 5'-diphospho)-2-C-methyl-D-erythritol + ATP -> 2-phospho-4-(cytidine 5'-diphospho)-2-C-methyl-D-erythritol + ADP + H+  (cytosol)
   Genes: WP_088980787.1

9. 2-C-methyl-D-erythritol 2,4-cyclodiphosphate synthase (MECDPS), EC 4.6.1.12
   2-phospho-4-(cytidine 5'-diphospho)-2-C-methyl-D-erythritol -> 2-C-methyl-D-erythritol 2,4-cyclodiphosphate + CMP  (cytosol)
   Genes: WP_088981784.1

10. 2C-methyl-D-erythritol 2,4 cyclodiphosphate dehydratase (MECDPDH2)
   2-C-methyl-D-erythritol 2,4-cyclodiphosphate + NADH -> 1-hydroxy-2-methyl-2-(E)-butenyl 4-diphosphate + H2O + NAD+  (cytosol)
   Genes: WP_088980163.1

11. 1-hydroxy-2-methyl-2-(E)-butenyl 4-diphosphate reductase (dmpp) (DMPPS), EC 1.17.1.2
   H+ + 1-hydroxy-2-methyl-2-(E)-butenyl 4-diphosphate + NADH -> Dimethylallyl diphosphate + H2O + NAD+  (cytosol)
   Genes: WP_088980667.1 or WP_088982995.1

12. Dimethylallyltranstransferase (DMATT), EC 2.5.1.1
   Dimethylallyl diphosphate + Isopentenyl diphosphate -> Geranyl diphosphate + Diphosphate  (cytosol)
   Genes: WP_088980928.1 or WP_088981197.1 or WP_088982861.1

13. Geranyltranstransferase (GRTT), EC 2.5.1.10
   Geranyl diphosphate + Isopentenyl diphosphate -> Farnesyl diphosphate + Diphosphate  (cytosol)
   Genes: WP_088980928.1 or WP_088981196.1 or WP_088981197.1 or WP_088982861.1 or WP_088985307.1

14. Octaprenyl pyrophosphate synthase (OCTDPS), EC 2.5.1.90
   Farnesyl diphosphate + 5 Isopentenyl diphosphate -> All-trans-Octaprenyl diphosphate + 5 Diphosphate  (cytosol)
   Genes: WP_088981072.1 or WP_088981197.1

15. 1,4-dihydroxy-2-naphthoate octaprenyltransferase (DHNAOT4), EC 2.5.1.74
   1,4-Dihydroxy-2-naphthoate + H+ + All-trans-Octaprenyl diphosphate -> 2-Demethylmenaquinol 8 + CO2 + Diphosphate  (cytosol)
   Genes: WP_088981117.1 and WP_088981119.1

16. Isopentenyl-diphosphate D-isomerase (IPDDI), EC 5.3.3.2
   Isopentenyl diphosphate <-> Dimethylallyl diphosphate  (cytosol)
   Genes: WP_088981199.1 or WP_088981470.1

17. 1-hydroxy-2-methyl-2-(E)-butenyl 4-diphosphate reductase (ipdp) (IPDPS), EC 1.17.1.2
   H+ + 1-hydroxy-2-methyl-2-(E)-butenyl 4-diphosphate + NADH -> H2O + Isopentenyl diphosphate + NAD+  (cytosol)
   Genes: WP_088980667.1 or WP_088982995.1

18. Pyridoxine 5'-phosphate synthase (PDX5PS)
   1-deoxy-D-xylulose 5-phosphate + NAD+ + O-Phospho-4-hydroxy-L-threonine -> CO2 + H+ + 2 H2O + NADH + Pyridoxine 5'-phosphate + Phosphate  (cytosol)

19. Pyridoxine 5'-phosphate oxidase (PDX5POi), EC 1.4.3.5
   O2 + Pyridoxine 5'-phosphate -> Hydrogen peroxide + Pyridoxal 5'-phosphate  (cytosol)
   Genes: WP_088980980.1

20. D-alanine transaminase (ALATA_D2)
   D-Alanine + Pyridoxal 5'-phosphate -> Pyridoxamine 5'-phosphate + Pyruvate  (cytosol)
   Genes: WP_088984207.1

21. Hypothetical enyme (HYPOE), EC 3.1.3.74
   H2O + Pyridoxamine 5'-phosphate -> Phosphate + Pyridoxamine  (cytosol)
   Genes: WP_088983105.1

22. Pyridoxamine 5'-phosphate oxidase (PYAM5PO), EC 1.4.3.5
   H2O + O2 + Pyridoxamine 5'-phosphate -> Hydrogen peroxide + Ammonium + Pyridoxal 5'-phosphate  (cytosol)
   Genes: WP_088980980.1

23. Alanine transaminase (ALATA_L2)
   L-Alanine + Pyridoxal 5'-phosphate -> Pyridoxamine 5'-phosphate + Pyruvate  (cytosol)
   Genes: WP_088984207.1

24. Pyridoxal 5-phosphate phosphatase (PYDXPP), EC 3.1.3.74
   H2O + Pyridoxal 5'-phosphate -> Phosphate + Pyridoxal  (cytosol)
   Genes: WP_088981427.1 or WP_088983105.1

25. Pyridoxal kinase (PYDXK), EC 2.7.1.35
   ATP + Pyridoxal -> ADP + H+ + Pyridoxal 5'-phosphate  (cytosol)

26. Pyridoxine 5-phosphate phosphatase (PDXPP), EC 3.1.3.74
   H2O + Pyridoxine 5'-phosphate -> Phosphate + Pyridoxine  (cytosol)
   Genes: WP_088983105.1

27. Thiazole phosphate synthesis (THZPSN)
   ATP + L-Cysteine + 1-deoxy-D-xylulose 5-phosphate + L-Tyrosine -> 4-Methyl-5-(2-phosphoethyl)-thiazole + L-Alanine + AMP + CO2 + H+ + H2O + Diphosphate + 4-Hydroxy-benzyl alcohol  (cytosol)
   Genes: WP_088982075.1 or WP_088982076.1 or WP_088982077.1

28. Thiamine-phosphate diphosphorylase (TMPPP), EC 2.5.1.3
   2-Methyl-4-amino-5-hydroxymethylpyrimidine diphosphate + 4-Methyl-5-(2-phosphoethyl)-thiazole + H+ -> Diphosphate + Thiamin monophosphate  (cytosol)
   Genes: WP_088982074.1 or WP_088982078.1

29. Thiamine-phosphate kinase (TMPK), EC 2.7.4.16
   ATP + Thiamin monophosphate -> ADP + Thiamine diphosphate  (cytosol)
   Genes: WP_088985243.1

30. Acidphosphatase (THMDP), EC 3.1.3.2
   2 H2O + Thiamine diphosphate -> H+ + 2 Phosphate + Thiamin  (cytosol)
   Genes: WP_088981942.1

31. 4-amino-2-methyl-5-phosphomethylpyrimidine synthetase (AMPMS)
   5-amino-1-(5-phospho-D-ribosyl)imidazole + H2O -> 4-Amino-2-methyl-5-phosphomethylpyrimidine + 2 Formate + 4 H+  (cytosol)
   Genes: WP_088982079.1

32. Phosphomethylpyrimidine kinase (PMPK), EC 2.7.4.7
   4-Amino-2-methyl-5-phosphomethylpyrimidine + ATP -> 2-Methyl-4-amino-5-hydroxymethylpyrimidine diphosphate + ADP  (cytosol)
   Genes: WP_088982078.1

33. 2-Methyl-4-amino-5-hydroxymethylpyrimidine diphosphatase (2MAHMP)
   2-Methyl-4-amino-5-hydroxymethylpyrimidine diphosphate + H2O -> 4-Amino-2-methyl-5-phosphomethylpyrimidine + H+ + Phosphate  (cytosol)
   Genes: WP_088981428.1

34. 4-amino-2-methyl-5-phosphomethylpyrimidine synthetase (AMPMS2)
   5-amino-1-(5-phospho-D-ribosyl)imidazole + H2O + NAD+ -> 4-Amino-2-methyl-5-phosphomethylpyrimidine + 2 Formate + 3 H+ + NADH  (cytosol)
   Genes: WP_088982079.1

35. Aspartate 1-decarboxylase (ASP1DC), EC 4.1.1.15
   L-Aspartate + H+ -> Beta-Alanine + CO2  (cytosol)
   Genes: WP_088980935.1 or WP_088981762.1

36. Pantothenate synthase (PANTS), EC 6.3.2.1
   Beta-Alanine + ATP + (R)-Pantoate -> AMP + H+ + (R)-Pantothenate + Diphosphate  (cytosol)
   Genes: WP_088981761.1

37. Pantothenate kinase (PNTK), EC 2.7.1.33
   ATP + (R)-Pantothenate -> D-4'-Phosphopantothenate + ADP + H+  (cytosol)
   Genes: WP_088981766.1

38. Phosphopantothenate-cysteine ligase (PPNCL2), EC 6.3.2.5
   D-4'-Phosphopantothenate + CTP + L-Cysteine -> N-((R)-4-Phosphopantothenoyl)-L-cysteine + CMP + H+ + Diphosphate  (cytosol)
   Genes: WP_088982747.1 or WP_088984940.1

39. Phosphopantothenoylcysteine decarboxylase (PPCDC), EC 4.1.1.36
   N-((R)-4-Phosphopantothenoyl)-L-cysteine + H+ -> CO2 + Pantetheine 4'-phosphate  (cytosol)
   Genes: WP_088982747.1 or WP_088984940.1

40. Pantetheine-phosphate adenylyltransferase (PTPATi), EC 2.7.7.3
   ATP + H+ + Pantetheine 4'-phosphate -> Dephospho-CoA + Diphosphate  (cytosol)
   Genes: WP_088980219.1

41. Dephospho-CoA kinase (DPCOAK), EC 2.7.1.24
   ATP + Dephospho-CoA -> ADP + CoA + H+  (cytosol)
   Genes: WP_088982996.1

42. L-aspartate oxidase (ASPO5), EC 1.5.99
   L-Aspartate + Fumarate -> H+ + Iminoaspartate + Succinate  (cytosol)
   Genes: WP_088981764.1

43. Quinolinate synthase (QULNS), EC 2.5.1.72
   Dihydroxyacetone phosphate + Iminoaspartate -> 2 H2O + Phosphate + Quinolinate  (cytosol)
   Genes: WP_088980852.1 or WP_088985651.1

44. Nicotinate-nucleotide diphosphorylase (carboxylating) (NNDPR), EC 2.4.2.19
   2 H+ + 5-Phospho-alpha-D-ribose 1-diphosphate + Quinolinate -> CO2 + Nicotinate D-ribonucleotide + Diphosphate  (cytosol)
   Genes: WP_088981765.1

45. Biotin synthase (ala-L producing) (BTS2)
   L-Cysteine + Dethiobiotin -> L-Alanine + Biotin + 2 H+  (cytosol)
   Genes: WP_088980001.1

46. Biotin synthase (BTS3r), EC 2.8.1.6
   Dethiobiotin + 2 Sulfur <-> Biotin + Hydrogen sulfide  (cytosol)
   Genes: WP_088980001.1

47. Cobinamide adenyltransferase (CBIAT), EC 2.5.1.17
   ATP + Cobinamide + H+ <-> Adenosyl cobinamide + Inorganic triphosphate  (cytosol)
   Genes: WP_088983851.1

48. Cob(I)alamin adenosyltransferase (CBLAT), EC 2.5.1.17
   ATP + Cob(I)alamin + H+ <-> Adenosylcobalamin + Inorganic triphosphate  (cytosol)
   Genes: WP_088983851.1

49. Cobinamide adenyltransferase (CBIAT_DELETE)
   ATP + Cobinamide + H2O -> Adenosyl cobinamide + Phosphate + Diphosphate  (cytosol)

50. Cob(I)alamin adenosyltransferase (CBLAT_DELETE), EC 2.5.1.17
   ATP + Cob(I)alamin + H2O -> Adenosylcobalamin + Phosphate + Diphosphate  (cytosol)

51. 3,4-Dihydroxy-2-butanone-4-phosphate synthase (DB4PS), EC 4.1.99.12
   D-Ribulose 5-phosphate -> 3,4-dihydroxy-2-butanone 4-phosphate + Formate + H+  (cytosol)

52. Riboflavin synthase (RBFSa), EC 2.5.1.78
   4-(1-D-Ribitylamino)-5-aminouracil + 3,4-dihydroxy-2-butanone 4-phosphate -> 6,7-Dimethyl-8-(1-D-ribityl)lumazine + 2 H2O + Phosphate  (cytosol)
   Genes: WP_088984925.1 and WP_088984928.1

53. Riboflavin synthase (RBFSb), EC 2.5.1.9
   2 6,7-Dimethyl-8-(1-D-ribityl)lumazine -> 4-(1-D-Ribitylamino)-5-aminouracil + Riboflavin  (cytosol)
   Genes: WP_088984925.1 and WP_088984928.1

54. Riboflavin kinase (RBFK), EC 2.7.1.26
   ATP + Riboflavin -> ADP + FMN + H+  (cytosol)
   Genes: WP_088980142.1 or WP_088981008.1

55. FMN adenylyltransferase (FMNAT), EC 2.7.7.2
   ATP + FMN + H+ -> FAD + Diphosphate  (cytosol)
   Genes: WP_088980142.1

56. FMN reductase (FMNRx), EC 1.5.1.42
   FMN + H+ + NADH -> Reduced FMN + NAD+  (cytosol)
   Genes: WP_088980160.1 or WP_088983299.1 or WP_088984618.1

57. FMN reductase (FMNRx2), EC 1.5.1.39
   FMN + H+ + NADPH -> Reduced FMN + NADP+  (cytosol)
   Genes: WP_088983299.1 or WP_088984618.1

58. Erythrose 4-phosphate dehydrogenase (E4PD), EC 1.2.1.72
   D-Erythrose 4-phosphate + H2O + NAD+ <-> 4-Phospho-D-erythronate + 2 H+ + NADH  (cytosol)

59. Erythronate 4-phosphate (4per) dehydrogenase (PERD), EC 1.1.1.290
   4-Phospho-D-erythronate + NAD+ <-> H+ + NADH + 2-Oxo-3-hydroxy-4-phosphobutanoate  (cytosol)
   Genes: WP_088984277.1

60. O-Phospho-4-hydroxy-L-threonine:2-oxoglutarate aminotransferase (OHPBAT), EC 2.6.1.52
   L-Glutamate + 2-Oxo-3-hydroxy-4-phosphobutanoate <-> 2-Oxoglutarate + O-Phospho-4-hydroxy-L-threonine  (cytosol)
   Genes: WP_088981495.1 or WP_088985352.1

61. 4-Hydroxy-L-threonine synthase (4HTHRS), EC 4.2.3.1
   H2O + O-Phospho-4-hydroxy-L-threonine -> 4-Hydroxy-L-threonine + Phosphate  (cytosol)
   Genes: WP_088982348.1 or WP_088985070.1

62. 4-Hydroxy-L-threonine kinase (4HTHRK), EC 2.7.1
   4-Hydroxy-L-threonine + ATP -> ADP + H+ + O-Phospho-4-hydroxy-L-threonine  (cytosol)

63. GDP diphosphokinase (GDPDPK), EC 2.7.6.5
   ATP + GDP -> AMP + H+ + Guanosine 3',5'-bis(diphosphate)  (cytosol)

64. Guanosine-3',5'-bis(diphosphate) 3'-diphosphatase (PPGPPDP), EC 3.1.7.2
   H2O + Guanosine 3',5'-bis(diphosphate) -> GDP + Diphosphate  (cytosol)
   Genes: WP_088980658.1

65. Gamma-glutamylcysteine synthetase (GLUCYS), EC 6.3.2.2
   ATP + L-Cysteine + L-Glutamate -> ADP + Gamma-L-Glutamyl-L-cysteine + H+ + Phosphate  (cytosol)
   Genes: WP_088984168.1

66. Glutathione synthetase (GTHS), EC 6.3.2.3
   ATP + Gamma-L-Glutamyl-L-cysteine + Glycine -> ADP + Reduced glutathione + H+ + Phosphate  (cytosol)

67. Formaldehyde glutathione ligase (spontaneous) (FALGTHLs), EC 4.4.1.22
   Formaldehyde + Reduced glutathione <-> Hydroxymethylglutathione  (cytosol)
   Genes: none (spontaneous)

68. Formaldehyde dehydrogenase (FALDH2), EC 1.1.1, 1.1.1.284
   Hydroxymethylglutathione + NAD+ <-> S-Formylglutathione + H+ + NADH  (cytosol)
   Genes: WP_088983815.1

69. S-Formylglutathione hydralase (SFGTHi), EC 3.1.2.12
   S-Formylglutathione + H2O -> Formate + Reduced glutathione + H+  (cytosol)
   Genes: WP_088984280.1

70. Glutathione oxidoreductase (GTHOr), EC 1.8.1.7
   Oxidized glutathione + H+ + NADPH <-> 2 Reduced glutathione + NADP+  (cytosol)

71. Glutathione hydralase (periplasmic) (GTHRDHpp), EC 3.4.19, 3.4.19.13
   Reduced glutathione + H2O -> Cys-Gly + L-Glutamate  (periplasm)

72. GTP cyclohydrolase I (GTPCI), EC 3.5.4.16
   GTP + H2O -> 2-Amino-4-hydroxy-6-(erythro-1,2,3-trihydroxypropyl)dihydropteridine triphosphate + Formate + H+  (cytosol)
   Genes: WP_088981630.1 or WP_088981739.1

73. Dihydroneopterin triphosphate pyrophosphatase (DNTPPA), EC 3.6.1.67
   2-Amino-4-hydroxy-6-(erythro-1,2,3-trihydroxypropyl)dihydropteridine triphosphate + H2O -> Dihydroneopterin monophosphate + H+ + Diphosphate  (cytosol)
   Genes: WP_088982182.1 or WP_088985043.1 or WP_088985245.1 or WP_088985531.1

74. Dihydroneopterin monophosphate dephosphorylase (DNMPPA), EC 3.6.1.-
   Dihydroneopterin monophosphate + H2O -> Dihydroneopterin + Phosphate  (cytosol)
   Genes: WP_088981704.1 or WP_088985043.1

75. Dihydroneopterin aldolase reversible (DHNPA2r), EC 4.1.2.25
   Dihydroneopterin <-> 6-hydroxymethyl dihydropterin + Glycolaldehyde  (cytosol)
   Genes: WP_088981748.1

76. 6-hydroxymethyl-dihydropterin pyrophosphokinase (HPPK2), EC 2.7.6.3
   6-hydroxymethyl dihydropterin + ATP -> 6-hydroxymethyl-dihydropterin pyrophosphate + AMP + H+  (cytosol)

77. GTP cyclohydrolase II (25drapp) (GTPCII2), EC 3.5.4.25
   GTP + 3 H2O -> 2,5-Diamino-6-(ribosylamino)-4-(3H)-pyrimidinone 5'-phosphate + Formate + 2 H+ + Diphosphate  (cytosol)

78. Diaminohydroxyphosphoribosylaminopryrimidine deaminase (25drapp) (DHPPDA2), EC 3.5.4.26
   2,5-Diamino-6-(ribosylamino)-4-(3H)-pyrimidinone 5'-phosphate + H+ + H2O -> 5-Amino-6-(5'-phosphoribosylamino)uracil + Ammonium  (cytosol)
   Genes: WP_088984929.1

79. 5-amino-6-(5-phosphoribosylamino)uracil reductase (APRAUR), EC 1.1.1.193
   5-Amino-6-(5'-phosphoribosylamino)uracil + H+ + NADPH -> 5-Amino-6-(5'-phosphoribitylamino)uracil + NADP+  (cytosol)
   Genes: WP_088980016.1 or WP_088984929.1

80. Pyrimidine phosphatase (PMDPHT), EC 3.1.3.-
   5-Amino-6-(5'-phosphoribitylamino)uracil + H2O -> 4-(1-D-Ribitylamino)-5-aminouracil + Phosphate  (cytosol)

81. GTP diphosphokinase (GTPDPK), EC 2.7.6.5
   ATP + GTP -> AMP + Guanosine 3'-diphosphate 5'-triphosphate + H+  (cytosol)
   Genes: WP_088984994.1

82. Guanosine 3'-diphosphate 5'-triphosphate 3'-diphosphatase (GDPTPDP), EC 3.1.7.2
   Guanosine 3'-diphosphate 5'-triphosphate + H2O -> GTP + Diphosphate  (cytosol)
   Genes: WP_088980658.1

83. Hydroxyethylthiazole kinase (HETZK), EC 2.7.1.50
   4-Methyl-5-(2-hydroxyethyl)-thiazole + ATP -> 4-Methyl-5-(2-phosphoethyl)-thiazole + ADP + H+  (cytosol)

84. Hydroxymethylpyrimidine kinase (ATP) (HMPK1), EC 2.7.1.49
   4-Amino-5-hydroxymethyl-2-methylpyrimidine + ATP -> 4-Amino-2-methyl-5-phosphomethylpyrimidine + ADP + H+  (cytosol)
   Genes: WP_088982078.1

85. Isochorismate synthase (ICHORS), EC 5.4.4.2
   Chorismate <-> Isochorismate  (cytosol)

86. Isochorismatase (ICHORT), EC 3.3.2.1
   H2O + Isochorismate -> 2,3-Dihydro-2,3-dihydroxybenzoate + Pyruvate  (cytosol)

87. 2,3-dihydro-2,3-dihydroxybenzoate dehydrogenase (DHBD), EC 1.3.1.28
   2,3-Dihydro-2,3-dihydroxybenzoate + NAD+ <-> 2,3-Dihydroxybenzoate + H+ + NADH  (cytosol)
   Genes: WP_088981170.1

88. 2,3-dihydroxybenzoate adenylate synthase (DHBS), EC 2.7.7.58
   2,3-Dihydroxybenzoate + ATP + H+ -> (2,3-Dihydroxybenzoyl)adenylate + Diphosphate  (cytosol)
   Genes: WP_088984043.1 or WP_088984222.1

89. Enterochelin synthase (ENTCS)
   3 (2,3-Dihydroxybenzoyl)adenylate + 3 L-seryl-AMP -> 6 AMP + Enterochelin + 9 H+  (cytosol)
   Genes: WP_088983980.1

90. 2,3-dihydroxybenzoate adenylate synthase (DHBSr), EC 2.7.7.58
   2,3-Dihydroxybenzoate + ATP -> (2,3-Dihydroxybenzoyl)adenylate + Diphosphate  (cytosol)
   Genes: WP_088984222.1

91. Lipoyl(octanoyl) transferase (LIPOCT)
   H+ + Octanoyl-ACP (n-C8:0ACP) -> Acyl carrier protein + Octanoate (protein bound)  (cytosol)
   Genes: WP_088982790.1

92. Lipoate synthase (LIPOS)
   [4Fe-4S] iron-sulfur cluster + 2 S-Adenosyl-L-methionine + H+ + NAD+ + Octanoate (protein bound) -> [2Fe-2S] iron-sulfur cluster + 2 5'-Deoxyadenosine + 2 Fe2+ + Lipoate (protein bound) + 2 L-Methionine + NADH  (cytosol)
   Genes: WP_088982788.1

93. Biotin synthase (BTS5)
   [2Fe-2S] iron-sulfur cluster + S-Adenosyl-L-methionine + Dethiobiotin -> [2Fe-1S] desulfurated iron-sulfur cluster + Biotin + 5'-Deoxyadenosine + H+ + L-Methionine  (cytosol)

94. ISC [2Fe-2S] regeneration (I2FE2SR)
   [2Fe-1S] desulfurated iron-sulfur cluster + IscS with bound sulfur + IscU scaffold protein -> 4 H+ + IscS sulfur acceptor protein + IscU with bound [2Fe-2S] cluster  (cytosol)
   Genes: WP_088981521.1 and WP_088983051.1

95. ISC Cysteine desulfuration (ICYSDS)
   L-Cysteine + IscS sulfur acceptor protein -> L-Alanine + IscS with bound sulfur  (cytosol)
   Genes: WP_088980297.1 or WP_088981521.1

96. ISC [2Fe-2S] Synthesis II (I2FE2SS2)
   FADH2 + 2 Fe2+ + 2 IscS with bound sulfur + IscU with bound [2Fe-2S] cluster -> FAD + 6 H+ + 2 IscS sulfur acceptor protein + IscU with two bound [2Fe-2S] clusters  (cytosol)

97. ISC [4Fe-4S] Reduction (I4FE4SR)
   FADH2 + 2 H+ + IscU with two bound [2Fe-2S] clusters -> FAD + IscU with bound [4Fe-4S] cluster  (cytosol)
   Genes: WP_088983051.1

98. ISC [4Fe-4S] Transfer (I4FE4ST)
   4 H+ + IscU with bound [4Fe-4S] cluster -> [4Fe-4S] iron-sulfur cluster + IscU scaffold protein  (cytosol)

99. ISC [2Fe-2S] Transfer (I2FE2ST)
   4 H+ + IscU with bound [2Fe-2S] cluster -> [2Fe-2S] iron-sulfur cluster + IscU scaffold protein  (cytosol)

100. 5'-deoxyadenosine nuclosidase (5DOAN)
   5'-Deoxyadenosine + H2O -> 5'-deoxyribose + Adenine  (cytosol)
   Genes: WP_088980596.1

101. Ferrochelatase (FCLT), EC 4.99.1.1
   Fe2+ + Protoporphyrin -> 2 H+ + Protoheme  (cytosol)
   Genes: WP_088983104.1

102. Sirohydrochlorin ferrochelatase (SHCHF), EC 4.99.1.4
   Fe2+ + Sirohydrochlorin -> 3 H+ + Siroheme  (cytosol)
   Genes: WP_088982474.1

103. 3-methyl-2-oxobutanoate hydroxymethyltransferase (MOHMT), EC 2.1.2.11
   3-Methyl-2-oxobutanoate + H2O + 5,10-Methylenetetrahydrofolate -> 2-Dehydropantoate + 5,6,7,8-Tetrahydrofolate  (cytosol)
   Genes: WP_088982773.1

104. 2-dehydropantoate 2-reductase (DPR), EC 1.1.1.169
   2-Dehydropantoate + H+ + NADPH -> NADP+ + (R)-Pantoate  (cytosol)
   Genes: WP_088981647.1

105. NAD diphosphatase (NADDP), EC 3.6.1.9
   H2O + NAD+ -> AMP + 2 H+ + NMN  (cytosol)
   Genes: WP_088980291.1 or WP_088982221.1

106. NAD kinase (NADK), EC 2.7.1.23
   ATP + NAD+ -> ADP + H+ + NADP+  (cytosol)
   Genes: WP_088983823.1 or WP_088985980.1

107. NAD synthase (nh3) (NADS1), EC 6.3.1.5
   ATP + Deamino-NAD+ + Ammonium -> AMP + H+ + NAD+ + Diphosphate  (cytosol)
   Genes: WP_088982774.1

108. Nmn hydrolysis (NMNR), EC 3.1.3.5
   H2O + NMN -> Phosphate + N Ribosylnicotinamide C11H15N2O5  (extracellular space)
   Genes: WP_088981617.1

109. Nicotinamidase (NNAM), EC 3.5.1.19
   H2O + Nicotinamide -> Nicotinate + Ammonium  (cytosol)
   Genes: WP_088980404.1

110. (L-seryl)adenylate synthase (SERASr)
   ATP + H+ + L-Serine <-> Diphosphate + L-seryl-AMP  (cytosol)
   Genes: WP_088979896.1 or WP_088982499.1 or WP_088984456.1 or WP_088984792.1

111. O-succinylbenzoate-CoA synthase (SUCBZS), EC 4.2.1.113
   2-Succinyl-6-hydroxy-2,4-cyclohexadiene-1-carboxylate -> H2O + O-Succinylbenzoate  (cytosol)
   Genes: WP_088984328.1

112. O-succinylbenzoate-CoA ligase (SUCBZL), EC 6.2.1.26
   ATP + CoA + O-Succinylbenzoate -> AMP + Diphosphate + O-Succinylbenzoyl-CoA  (cytosol)
   Genes: WP_088981249.1

113. Coproporphyrinogen oxidase (O2 required) (CPPPGO), EC 1.3.3.3
   Coproporphyrinogen III + 2 H+ + O2 -> 2 CO2 + 2 H2O + Protoporphyrinogen IX  (cytosol)
   Genes: WP_088983603.1 or WP_088984655.1 or WP_088985601.1

114. Protoporphyrinogen oxidase (aerobic) (PPPGO), EC 1.3.3.4
   1.5 O2 + Protoporphyrinogen IX -> 3 H2O + Protoporphyrin  (cytosol)
   Genes: WP_088980037.1 or WP_088982357.1

115. Glutamate-1-semialdehyde aminotransferase (G1SAT), EC 5.4.3.8
   L-Glutamate 1-semialdehyde <-> 5-Amino-4-oxopentanoate  (cytosol)
   Genes: WP_088981130.1 or WP_088981627.1 or WP_088981641.1 or WP_088982653.1 or WP_088984271.1

116. Porphobilinogen synthase (PPBNGS), EC 4.2.1.24
   2 5-Amino-4-oxopentanoate -> H+ + 2 H2O + Porphobilinogen  (cytosol)
   Genes: WP_088981949.1

117. Hydroxymethylbilane synthase (HMBS), EC 4.3.1.8
   H2O + 4 Porphobilinogen -> Hydroxymethylbilane + 4 Ammonium  (cytosol)
   Genes: WP_088981947.1

118. Uroporphyrinogen-III synthase (UPP3S), EC 4.2.1.75
   Hydroxymethylbilane -> H2O + Uroporphyrinogen III  (cytosol)
   Genes: WP_088981948.1

119. Uroporphyrinogen methyltransferase (UPP3MT), EC 2.1.1.107
   2 S-Adenosyl-L-methionine + Uroporphyrinogen III -> 2 S-Adenosyl-L-homocysteine + Dihydrosirohydrochlorin + H+  (cytosol)
   Genes: WP_088982474.1

120. Sirohydrochlorin dehydrogenase (NAD) (SHCHD2), EC 1.3.1.76
   Dihydrosirohydrochlorin + NAD+ -> H+ + NADH + Sirohydrochlorin  (cytosol)
   Genes: WP_088982474.1

121. SHCHD3
   Dihydrosirohydrochlorin + NAD+ -> H+ + NADH + Sirohydrochlorin 2  (cytosol)
   Genes: WP_088982474.1

122. Uroporphyrinogen decarboxylase (uroporphyrinogen III) (UPPDC1), EC 4.1.1.37
   4 H+ + Uroporphyrinogen III -> 4 CO2 + Coproporphyrinogen III  (cytosol)
   Genes: WP_088980038.1

123. Glutamyl-tRNA reductase (GLUTRR), EC 1.2.1.70
   L-Glutamyl-tRNA(Glu) + H+ + NADPH -> L-Glutamate 1-semialdehyde + NADP+ + TRNA (Glu)  (cytosol)
   Genes: WP_088981946.1

124. Glutamyl-tRNA synthetase (GLUTRS), EC 6.1.1.24
   ATP + L-Glutamate + TRNA (Glu) -> AMP + L-Glutamyl-tRNA(Glu) + Diphosphate  (cytosol)
   Genes: WP_088982715.1

Genes: WP_088981428.1, WP_088982348.1, WP_088985070.1, WP_088980596.1, WP_088985497.1, WP_088984207.1, WP_088982079.1, WP_088980016.1, WP_088984929.1, WP_088980935.1, WP_088981762.1, WP_088981764.1, WP_088980001.1, WP_088983851.1, WP_088980787.1, WP_088983603.1, WP_088984655.1, WP_088985601.1, WP_088981170.1, WP_088984043.1, WP_088984222.1, WP_088985592.1, WP_088981117.1, WP_088981119.1, WP_088981748.1, WP_088981747.1, WP_088985333.1, WP_088980928.1, WP_088981197.1, WP_088982861.1, WP_088980667.1, WP_088982995.1, WP_088981704.1, WP_088985043.1, WP_088982182.1, WP_088985245.1, WP_088985531.1, WP_088982996.1, WP_088981647.1, WP_088985236.1, WP_088980053.1, WP_088983980.1, WP_088983815.1, WP_088983104.1, WP_088980142.1, WP_088980160.1, WP_088983299.1, WP_088984618.1, WP_088981130.1, WP_088981627.1, WP_088981641.1, WP_088982653.1, WP_088984271.1, WP_088980658.1, WP_088984168.1, WP_088981946.1, WP_088982715.1, WP_088981196.1, WP_088985307.1, WP_088981630.1, WP_088981739.1, WP_088984994.1, WP_088981947.1, WP_088982078.1, WP_088983105.1, WP_088981521.1, WP_088983051.1, WP_088980297.1, WP_088981199.1, WP_088981470.1, WP_088982790.1, WP_088982788.1, WP_088980163.1, WP_088981784.1, WP_088979872.1, WP_088981783.1, WP_088982773.1, WP_088980291.1, WP_088982221.1, WP_088983823.1, WP_088985980.1, WP_088982774.1, WP_088981617.1, WP_088980404.1, WP_088981765.1, WP_088981072.1, WP_088981495.1, WP_088985352.1, WP_088981761.1, WP_088980980.1, WP_088984277.1, WP_088981766.1, WP_088981949.1, WP_088982747.1, WP_088984940.1, WP_088980037.1, WP_088982357.1, WP_088980219.1, WP_088981427.1, WP_088980852.1, WP_088985651.1, WP_088981008.1, WP_088984925.1, WP_088984928.1, WP_088979896.1, WP_088982499.1, WP_088984456.1, WP_088984792.1, WP_088984280.1, WP_088982474.1, WP_088981249.1, WP_088984328.1, WP_088981942.1, WP_088982075.1, WP_088982076.1, WP_088982077.1, WP_088985243.1, WP_088982074.1, WP_088981948.1, WP_088980038.1